A KEGG organism pathway
Organism: Methanothermobacter sp. THM-1 (Prokaryotes > Archaea > Methanobacteriota > Methanothermobacter)
Genes are placed on KEGG's reference pathway by orthology. The organism may not use every step.

Reactions
  1,4-Dihydroxy-2-naphthoate + all-trans-Polyprenyl diphosphate => Demethylmenaquinol. all-trans-Polyprenyl diphosphate + 1,4-Dihydroxy-2-naphthoate <=> Demethylmenaquinol + Diphosphate + CO2 (R10757, EC 2.5.1.74). Catalysed by 1,4-dihydroxy-2-naphthoate polyprenyltransferase: FZP57_01570.
  4-Hydroxy-3-polyprenylbenzoate => 2-Polyprenylphenol. 2-Polyprenylphenol + CO2 <=> 4-Hydroxy-3-polyprenylbenzoate (R04985, EC 4.1.1.98). Catalysed by flavin prenyltransferase: FZP57_02660.

Compounds on the reference map, across all species
L-Tyrosine; 4-Hydroxybenzoate; p-Coumaroyl-CoA; Chorismate; Geranyl diphosphate; Geranylgeranyl diphosphate; Ubiquinol; Ubiquinone; trans-Cinnamate; Homogentisate; 4-Coumarate; Menaquinone; Isochorismate; 3-(4-Hydroxyphenyl)pyruvate; Phylloquinone; alpha-Tocopherol; gamma-Tocopherol; 2-Succinylbenzoate; 4-Hydroxybenzoyl-CoA; 2-Succinylbenzoyl-CoA; Phylloquinol; 1,4-Dihydroxy-2-naphthoate; (R)-3-(4-Hydroxyphenyl)lactate; 4-(beta-D-Glucosyloxy)benzoate; all-trans-Nonaprenyl diphosphate; Phytyl diphosphate; 2-Polyprenylphenol; (1R,6R)-6-Hydroxy-2-succinylcyclohexa-2,4-diene-1-carboxylate; Menaquinol; all-trans-Polyprenyl diphosphate; 4-Hydroxy-3-polyprenylbenzoate; Vitamin K1 epoxide; Spirodilactone; Geranylhydroquinone; 2-Phytyl-1,4-naphthoquinone; delta-Tocopherol; beta-Tocopherol; alpha-Tocotrienol; beta-Tocotrienol; gamma-Tocotrienol; delta-Tocotrienol; 1,4-Dihydroxy-2-naphthoyl-CoA; 2-Methyl-6-phytylquinol; 2,3-Dimethyl-5-phytylquinol; 2-Succinyl-5-enolpyruvyl-6-hydroxy-3-cyclohexene-1-carboxylate; Plastoquinol-9; Futalosine; Dehypoxanthine futalosine; Cyclic dehypoxanthine futalosine; 1,4-Dihydroxy-6-naphthoate; Shikonin; 2-Polyprenyl-6-hydroxyphenol; 2-Polyprenyl-6-methoxyphenol; 3,4-Dihydroxy-5-polyprenylbenzoate; 3-Methoxy-4-hydroxy-5-polyprenylbenzoate; 2-Polyprenyl-3-methyl-6-methoxy-1,4-benzoquinone; 2-Polyprenyl-3-methyl-5-hydroxy-6-methoxy-1,4-benzoquinone; 2-Methyl-6-solanyl-1,4-benzoquinol; Geranyl-hydroxybenzoate; 3''-Hydroxy-geranylhydroquinone; Deoxyshikonin; Dihydroechinofuran; Dihydroshikonofuran; Demethylmenaquinol; 2-Methoxy-6-all-trans-polyprenyl-1,4-benzoquinol; 5-Methoxy-2-methyl-3-(all-trans-polyprenyl)benzene-1,4-diol; 2,3-Epoxymenaquinone; 6-Geranylgeranyl-2-methylbenzene-1,4-diol; 6-Geranylgeranyl-2,3-dimethylbenzene-1,4-diol; 3-[(1-Carboxyvinyl)oxy]benzoate; 6-Amino-6-deoxyfutalosine; Demethylphylloquinol; 3-Demethylubiquinol; 2-Carboxy-1,4-naphthoquinone

The pathway described above: Ubiquinone and other terpenoid-quinone biosynthesis - Methanothermobacter sp. THM-1
KEGG pathway mthm00130
Class: Metabolism > Metabolism of cofactors and vitamins

Ubiquinone (UQ), also called coenzyme Q, and plastoquinone (PQ) are electron carriers in oxidative phosphorylation and photosynthesis, respectively. The quinoid nucleus of ubiquinone is derived from the shikimate pathway; 4-hydroxybenzoate is directly formed from chorismate in bacteria, while it can be formed from either chorismate or tyrosine in yeast. The following biosynthesis of terpenoid moiety involves reactions of prenylation, decarboxylation, and three hydroxylations alternating with three methylations. The order of these reactions are somewhat different between bacteria and yeast. Phylloquinone (vitamin K1), menaquinone (vitamin K2), and tocopherol (vitamin E) are fat-soluble vitamins. Phylloquinone is a compound present in all photosynthetic plants serving as a cofactor for photosystem I-mediated electron transport. Menaquinone is an obligatory component of the electron-transfer pathway in bacteria.

Related pathways
  Oxidative phosphorylation; Phenylalanine, tyrosine and tryptophan biosynthesis; Terpenoid backbone biosynthesis
